Organism: Xanthomonas albilineans GPE PC73. Proteins placed by automatic annotation (unreviewed entries).

Sub-pathway: IMP from 5-formamido-1-(5-phospho-D-ribosyl)imidazole-4-carboxamide
Step 1 of 1: IMP cyclohydrolase (EC 3.5.4.10); phosphoribosylaminoimidazolecarboxamide formyltransferase (EC 2.1.2.3). Genes: purH (XALc_0307, D2UBB5)
  IMP + H2O = 5-formamido-1-(5-phospho-D-ribosyl)imidazole-4-carboxamide [RHEA:18445]
  (6R)-10-formyltetrahydrofolate + 5-amino-1-(5-phospho-beta-D-ribosyl)imidazole-4-carboxamide = 5-formamido-1-(5-phospho-D-ribosyl)imidazole-4-carboxamide + (6S)-5,6,7,8-tetrahydrofolate [RHEA:22192]

Sub-pathway: N(1)-(5-phospho-D-ribosyl)glycinamide from 5-phospho-alpha-D-ribose 1-diphosphate
Step 1 of 2: amidophosphoribosyltransferase (EC 2.4.2.14). Genes: purF (XALc_0567, D2UBK2)
  5-phospho-beta-D-ribosylamine + L-glutamate + diphosphate = 5-phospho-alpha-D-ribose 1-diphosphate + L-glutamine + H2O [RHEA:14905]
Step 2 of 2: phosphoribosylamine--glycine ligase (EC 6.3.4.13). Genes: purD (XALc_0306, D2UBB4)
  5-phospho-beta-D-ribosylamine + glycine + ATP = N(1)-(5-phospho-beta-D-ribosyl)glycinamide + ADP + phosphate + H(+) [RHEA:17453]

Sub-pathway: N(2)-formyl-N(1)-(5-phospho-D-ribosyl)glycinamide from N(1)-(5-phospho-D-ribosyl)glycinamide (10-formyl THF route)
Step 1 of 1: phosphoribosylglycinamide formyltransferase 1 (EC 2.1.2.2). Genes: PurU (XALc_2128, D2UEL5)
  N(1)-(5-phospho-beta-D-ribosyl)glycinamide + (6R)-10-formyltetrahydrofolate = N(2)-formyl-N(1)-(5-phospho-beta-D-ribosyl)glycinamide + (6S)-5,6,7,8-tetrahydrofolate + H(+) [RHEA:15053]

Sub-pathway: N(2)-formyl-N(1)-(5-phospho-D-ribosyl)glycinamide from N(1)-(5-phospho-D-ribosyl)glycinamide (formate route)
Step 1 of 1: phosphoribosylglycinamide formyltransferase 2 (EC 6.3.1.21). Genes: purT (XALc_0906, D2UC87)
  N(1)-(5-phospho-beta-D-ribosyl)glycinamide + formate + ATP = N(2)-formyl-N(1)-(5-phospho-beta-D-ribosyl)glycinamide + ADP + phosphate + H(+) [RHEA:24829]

Sub-pathway: 5-amino-1-(5-phospho-D-ribosyl)imidazole from N(2)-formyl-N(1)-(5-phospho-D-ribosyl)glycinamide
Step 1 of 2: phosphoribosylformylglycinamidine synthase (EC 6.3.5.3). Genes: purL (XALc_2667, D2UFI3)
  N(2)-formyl-N(1)-(5-phospho-beta-D-ribosyl)glycinamide + L-glutamine + ATP + H2O = 2-formamido-N(1)-(5-O-phospho-beta-D-ribosyl)acetamidine + L-glutamate + ADP + phosphate + H(+) [RHEA:17129]
Step 2 of 2: phosphoribosylformylglycinamidine cyclo-ligase (EC 6.3.3.1). Genes: PurM (XALc_2126, D2U908)
  2-formamido-N(1)-(5-O-phospho-beta-D-ribosyl)acetamidine + ATP = 5-amino-1-(5-phospho-beta-D-ribosyl)imidazole + ADP + phosphate + H(+) [RHEA:23032]

Sub-pathway: 5-amino-1-(5-phospho-D-ribosyl)imidazole-4-carboxylate from 5-amino-1-(5-phospho-D-ribosyl)imidazole (N5-CAIR route)
Step 1 of 2: 5-(carboxyamino)imidazole ribonucleotide synthase (EC 6.3.4.18). Genes: purK (XALc_1273, D2UA42)
  5-amino-1-(5-phospho-beta-D-ribosyl)imidazole + hydrogencarbonate + ATP = 5-carboxyamino-1-(5-phospho-D-ribosyl)imidazole + ADP + phosphate + 2 H(+) [RHEA:19317]
Step 2 of 2: 5-(carboxyamino)imidazole ribonucleotide mutase (EC 5.4.99.18). Genes: purE (XALc_1272, D2UA41)
  5-carboxyamino-1-(5-phospho-D-ribosyl)imidazole + H(+) = 5-amino-1-(5-phospho-D-ribosyl)imidazole-4-carboxylate [RHEA:13193]

Sub-pathway: 5-amino-1-(5-phospho-D-ribosyl)imidazole-4-carboxamide from 5-amino-1-(5-phospho-D-ribosyl)imidazole-4-carboxylate
Step 1 of 2: phosphoribosylaminoimidazolesuccinocarboxamide synthase (EC 6.3.2.6). Genes: purC (XALc_0274, D2UAN8)
  5-amino-1-(5-phospho-D-ribosyl)imidazole-4-carboxylate + L-aspartate + ATP = (2S)-2-[5-amino-1-(5-phospho-beta-D-ribosyl)imidazole-4-carboxamido]succinate + ADP + phosphate + 2 H(+) [RHEA:22628]
Step 2 of 2: adenylosuccinate lyase (EC 4.3.2.2). Genes: purB (XALc_1665, D2UDU0)
  (2S)-2-[5-amino-1-(5-phospho-beta-D-ribosyl)imidazole-4-carboxamido]succinate = 5-amino-1-(5-phospho-beta-D-ribosyl)imidazole-4-carboxamide + fumarate [RHEA:23920]
  N(6)-(1,2-dicarboxyethyl)-AMP = fumarate + AMP [RHEA:16853]

Pathway: IMP biosynthesis via de novo pathway (purine metabolism) in Xanthomonas albilineans GPE PC73.
